A KEGG organism pathway
Organism: Ursus maritimus (polar bear) (Eukaryotes > Animals > Mammals > Carnivora)
Derived from the reference map by orthology, which does not show that the pathway is active here.

Reactions:
  UDP-alpha-D-galactose + Procollagen 5-hydroxy-L-lysine <=> UDP + 5-(D-Galactosyloxy)-L-lysine-procollagen (R03380, EC 2.4.1.50). Catalysed by collagen beta-1,O-galactosyltransferase: COLGALT2 (103672506), COLGALT1 (103675173); lysyl hydroxylase/galactosyltransferase/glucosyltransferase: PLOD3 (103670197).
  UDP-glucose + 5-(D-Galactosyloxy)-L-lysine-procollagen <=> UDP + 1,2-D-Glucosyl-5-D-(galactosyloxy)-L-lysine-procollagen (R04491, EC 2.4.1.66). Catalysed by lysyl hydroxylase/galactosyltransferase/glucosyltransferase: PLOD3.
  UDP-N-acetyl-D-galactosamine + [Protein]-L-serine <=> UDP + Tn antigen (R05907, EC 2.4.1.41). Catalysed by polypeptide N-acetylgalactosaminyltransferase: GALNT8 (103656239), GALNT3 (103659519), GALNT13 (103659856), GALNT5 (103659858), GALNT4 (103660075), GALNT11 (103660939), GALNTL5 (103660942), GALNT2 (103661970), GALNT1 (103663516), GALNT10 (103664807), GALNT17 (103670171), GALNT14 (103671903), GALNT16 (103674279), GALNT6 (103675639), GALNTL6 (103675917), GALNT7 (103675972), GALNT12 (103678625), GALNT9 (103678896), GALNT15 (103681844), GALNT18 (103682379).
  UDP-D-galactose + Tn antigen <=> UDP + Thomsen-Friedenreich antigen (R05908, EC 2.4.1.122). Catalysed by glycoprotein-N-acetylgalactosamine 3-beta-galactosyltransferase: C1GALT1 (103658758); C1GALT1-specific chaperone 1: C1GALT1C1 (103680219), C1GALT1C1L (121101049).
  Dolichyl phosphate D-mannose + [Protein]-L-serine <=> Dolichyl phosphate + G13027 (R07620, EC 2.4.1.109). Catalysed by dolichyl-phosphate-mannose-protein mannosyltransferase: POMT1 (103670255), POMT2 (103674072).
  UDP-D-xylose + G13051 <=> UDP + G03532 (R09290, EC 2.4.2.42). Catalysed by UDP-D-xylose:beta-D-glucoside alpha-1,3-D-xylosyltransferase: GXYLT2 (103674257), GXYLT1 (103675585).
  GDP-L-fucose + [Protein]-L-serine <=> GDP + G13052 (R09295, EC 2.4.1.221). Catalysed by peptide-O-fucosyltransferase: POFUT1 (103674337), POFUT2 (103680737).
  UDP-N-acetyl-D-glucosamine + G13052 <=> UDP + G13053 (R09296, EC 2.4.1.222). Catalysed by fringe: RFNG (103666011), LFNG (103670070), MFNG (103676401).
  CMP-N-acetylneuraminate + G13054 <=> CMP + G05914 (R09297, EC 2.4.3.6). Catalysed by N-acetyllactosaminide alpha-2,3-sialyltransferase (sialyltransferase 6): ST3GAL3 (103670807).
  CMP-N-acetylneuraminate + G13054 <=> CMP + G10982 (R09298, EC 2.4.3.1). Catalysed by beta-galactoside alpha-2,6-sialyltransferase (sialyltransferase 1): ST6GAL1 (103676045); beta-galactoside alpha-2,6-sialyltransferase (sialyltransferase 2): 103670658.
  UDP-D-galactose + G13053 <=> UDP + G13054 (R09299, EC 2.4.1.-). Catalysed by beta-1,4-galactosyltransferase 1: B4GALT1 (103667105); beta-1,4-galactosyltransferase 2: B4GALT2 (103670800); beta-1,4-galactosyltransferase 3: 103657308, B4GALT3 (103672017).
  UDP-N-acetyl-D-glucosamine + [Protein]-L-serine <=> UDP + G12573 (R09304, EC 2.4.1.255). Catalysed by protein O-GlcNAc transferase: OGT (103682584); EGF domain-specific O-GlcNAc transferase: EOGT (103674238).
  UDP-D-glucose + [Protein]-L-serine <=> UDP + G13051 (R09315, EC 2.4.1.376). Catalysed by EGF-domain serine glucosyl/xylosyltransferase: POGLUT1 (103678843).
  UDP-D-glucose + G13052 <=> UDP + G10981 (R09316, EC 2.4.1.-). Catalysed by UDP-glucose:O-linked fucose beta-1,3-glucosyltransferase: B3GLCT (103664413).
  UDP-D-xylose + G03532 <=> UDP + G10913 (R12637, EC 2.4.2.62). Catalysed by xylosyl alpha-1,3-xylosyltransferase: XXYLT1 (103678915).

Other genes on the map:
  POFUT4 (103668024): alpha-(1,3)-fucosyltransferase 11 [K11257; EC 2.4.1.221]
  POFUT3 (103681356): alpha-(1,3)-fucosyltransferase 10 [K09669; EC 2.4.1.221]

This pathway is Other types of O-glycan biosynthesis - Ursus maritimus (polar bear).
KEGG pathway umr00514
Class: Metabolism > Glycan biosynthesis and metabolism

O-linked glycosylation is the attachment of monosaccharides to the hydroxyl groups of amino acids, mostly serine and threonine, and is found in eukaryotes, archaea and bacteria. O-glycans exhibit diverse types of modifications where the innermost monosaccharide is N-acetylgalactosamine (map00512), mannose in mammals (map00515), and others (this map) including N-acetylglucosamine, fucose, glucose, galactose, mannose in yeast and arabinose in plants.
